DNA replication in Sphingomonas sanxanigenens DSM 19645 = NX02

Class: Genetic information processing. Proteins placed by automatic annotation (unreviewed entries).

Member: ribonucleoside-diphosphate reductase (EC 1.17.4.1). Genes: NX02_28475 (W0AJG3), NX02_28480 (W0AL12)
  a 2'-deoxyribonucleoside 5'-diphosphate + [thioredoxin]-disulfide + H2O = a ribonucleoside 5'-diphosphate + [thioredoxin]-dithiol [RHEA:23252]
